Riboflavin metabolism - Cornus florida (flowering dogwood)
KEGG pathway cflo00740
Organism: Cornus florida (flowering dogwood) (Eukaryotes > Plants > Eudicots > Dogwood family)
Projected from a reference pathway through KEGG orthologs, so not all of it need apply to this organism.
Only part of this genome's gene assignments is listed here.
Class: Metabolism > Metabolism of cofactors and vitamins

Reactions
  GTP => 2,5-Diamino-6-(5-phospho-D-ribosylamino)pyrimidin-4(3H)-one. GTP + 4 H2O <=> Formate + 2,5-Diamino-6-(5-phospho-D-ribosylamino)pyrimidin-4(3H)-one + 2 Orthophosphate (R00425, EC 3.5.4.25). Catalysed by 3,4-dihydroxy 2-butanone 4-phosphate synthase / GTP cyclohydrolase II: 132307052.
  D-Ribulose 5-phosphate => L-3,4-Dihydroxybutan-2-one 4-phosphate. D-Ribulose 5-phosphate <=> L-3,4-Dihydroxybutan-2-one 4-phosphate + Formate (R07281, EC 4.1.99.12). Catalysed by 3,4-dihydroxy 2-butanone 4-phosphate synthase / GTP cyclohydrolase II: 132307052.
  6,7-Dimethyl-8-(D-ribityl)lumazine => Riboflavin. 2 6,7-Dimethyl-8-(D-ribityl)lumazine <=> Riboflavin + 5-Amino-6-(1-D-ribitylamino)uracil (R00066, EC 2.5.1.9). Catalysed by riboflavin synthase: 132308891.
  Riboflavin => FMN. ATP + Riboflavin <=> ADP + FMN (R00549, EC 2.7.1.26). Catalysed by riboflavin kinase / FMN hydrolase: 132306357.
  FMN => Riboflavin. FMN + H2O <=> Riboflavin + Orthophosphate (R00548, EC 3.1.3.102, 3.1.3.2). Catalysed by tartrate-resistant acid phosphatase type 5: 132285905; riboflavin kinase / FMN hydrolase: 132306357.
